Organism: Chryseobacterium rhizoplanae. Proteins placed by automatic annotation (unreviewed entries).

Member: thymidylate synthase (EC 2.1.1.45). Genes: thyA (SAMN06265171_10667, A0A521DUU6)
  dUMP + (6R)-5,10-methylene-5,6,7,8-tetrahydrofolate = 7,8-dihydrofolate + dTMP [RHEA:12104]

Pathway: dTTP biosynthesis (pyrimidine metabolism) in Chryseobacterium rhizoplanae.
